# Starch and sucrose metabolism - Akkermansia glycaniphila
KEGG pathway agl00500
Organism: Akkermansia glycaniphila (Prokaryotes > Bacteria > Verrucomicrobiota > Akkermansia)
Derived from the reference map by orthology, which does not show that the pathway is active here.
Class: Metabolism > Carbohydrate metabolism

Glycogen biosynthesis, glucose-1P => glycogen/starch (module M00854, complete in this genome)
(1) D-Glucose 1-phosphate => UDP-glucose. UTP + D-Glucose 1-phosphate <=> Diphosphate + UDP-glucose (R00289, EC 2.7.7.9). Catalysed by UTP--glucose-1-phosphate uridylyltransferase: PYTT_0145.
(2) UDP-glucose => Amylose. UDP-glucose + Amylose <=> UDP + Amylose (R00292, EC 2.4.1.11). Catalysed by glycogen synthase: PYTT_0997.
(3) From the substrate of step 1: D-Glucose 1-phosphate => ADP-glucose. Reaction R00948. No gene is listed for this step.
(4) ADP-glucose => Amylose. Reaction R02421. No gene is listed for this step.
(5) Amylose <=> Starch (R02110, EC 2.4.1.18). Catalysed by 1,4-alpha-glucan branching enzyme: PYTT_2283.

Glycogen degradation, glycogen => glucose-6P (module M00855, partly present)
(1) Starch => D-Glucose 1-phosphate. Starch + Orthophosphate <=> Amylose + D-Glucose 1-phosphate (R02111, EC 2.4.1.1). Catalysed by glycogen phosphorylase: PYTT_1886; 4-alpha-glucanotransferase: PYTT_0433.
(2) D-Glucose 1-phosphate <=> D-Glucose 6-phosphate (R08639, EC 5.4.2.2). Catalysed by phosphoglucomutase: PYTT_1408.

Further reactions
* D-Glucose => D-Glucose 6-phosphate. ATP + D-Glucose <=> ADP + D-Glucose 6-phosphate (R00299, EC 2.7.1.2). Catalysed by glucokinase: PYTT_2114.
* D-Glucose 6-phosphate <=> D-Fructose 6-phosphate (R00771, EC 5.3.1.9). Catalysed by glucose-6-phosphate isomerase: PYTT_1204.
* Cellobiose => D-Glucose. Cellobiose + H2O <=> 2 D-Glucose (R00306, EC 3.2.1.21). Catalysed by beta-glucosidase: PYTT_2056, PYTT_1900.
* Cellodextrin => Cellobiose + D-Glucose. Cellodextrin + (n-2) H2O <=> (n-2) D-Glucose + Cellobiose (R02887, EC 3.2.1.21). Catalysed by beta-glucosidase: PYTT_2056, PYTT_1900.
* Starch <=> Dextrin + Maltose (R02112, EC 3.2.1.1). Catalysed by alpha-amylase: PYTT_0998.
* Maltose => D-Glucose. Maltose + H2O <=> 2 D-Glucose (R00028, EC 3.2.1.20). Catalysed by alpha-glucosidase: PYTT_2292, PYTT_2339.
* Maltose => D-Glucose + Amylose. Amylose + n D-Glucose <=> n Maltose (R05196, EC 2.4.1.25). Catalysed by 4-alpha-glucanotransferase: PYTT_0433.
* Maltodextrin => Maltose. Maltodextrin + H2O <=> Maltose (R11262, EC 3.2.1.1). Catalysed by alpha-amylase: PYTT_0998.
* Sucrose => D-Glucose + D-Fructose. Sucrose + H2O <=> D-Fructose + D-Glucose (R00801, EC 3.2.1.20). Catalysed by alpha-glucosidase: PYTT_2292, PYTT_2339.
* D-Fructose => D-Fructose 6-phosphate. ATP + D-Fructose <=> ADP + D-Fructose 6-phosphate (R00760, EC 2.7.1.4). Catalysed by fructokinase: PYTT_0484.
* beta-D-Glucoside => D-Glucose. beta-D-Glucoside + H2O <=> D-Glucose + ROH (R03527, EC 3.2.1.21). Catalysed by beta-glucosidase: PYTT_2056, PYTT_1900.

Modules complete in this genome
* Glycogen biosynthesis, glucose-1P => glycogen/starch (M00854)
